Monobactam biosynthesis - Rufibacter sp. DG15C
KEGG pathway rud00261
Organism: Rufibacter sp. DG15C (Prokaryotes > Bacteria > Bacteroidota > Rufibacter)
Genes are placed on KEGG's reference pathway by orthology. The organism may not use every step.
Class: Metabolism > Biosynthesis of other secondary metabolites

[Reactions]
* L-Aspartate => 4-Phospho-L-aspartate. ATP + L-Aspartate <=> ADP + 4-Phospho-L-aspartate (R00480, EC 2.7.2.4). Catalysed by aspartate kinase: TH61_02235, TH61_16690.
* Pyruvate + L-Aspartate 4-semialdehyde => (2S,4S)-4-Hydroxy-2,3,4,5-tetrahydrodipicolinate. L-Aspartate 4-semialdehyde + Pyruvate <=> (2S,4S)-4-Hydroxy-2,3,4,5-tetrahydrodipicolinate + H2O (R10147, EC 4.3.3.7). Catalysed by 4-hydroxy-tetrahydrodipicolinate synthase: TH61_15750.
* (2S,4S)-4-Hydroxy-2,3,4,5-tetrahydrodipicolinate => 2,3,4,5-Tetrahydrodipicolinate. 2,3,4,5-Tetrahydrodipicolinate + NAD+ + H2O <=> (2S,4S)-4-Hydroxy-2,3,4,5-tetrahydrodipicolinate + NADH + H+ (R04198, EC 1.17.1.8). Catalysed by 4-hydroxy-tetrahydrodipicolinate reductase: TH61_13945.
* (2S,4S)-4-Hydroxy-2,3,4,5-tetrahydrodipicolinate => 2,3,4,5-Tetrahydrodipicolinate. 2,3,4,5-Tetrahydrodipicolinate + NADP+ + H2O <=> (2S,4S)-4-Hydroxy-2,3,4,5-tetrahydrodipicolinate + NADPH + H+ (R04199, EC 1.17.1.8). Catalysed by 4-hydroxy-tetrahydrodipicolinate reductase: TH61_13945.

[Other genes on the map]
* TH61_09135: aspartate-semialdehyde dehydrogenase [K00133; EC 1.2.1.11]
